A KEGG organism pathway
Organism: Megasphaera hexanoica (Prokaryotes > Bacteria > other Bacillota > Megasphaera)
The steps and any description are KEGG's general ones. This genome's genes are matched to them by orthology.

## Interactions and regulation (reference wiring, genes placed by orthology)
* ACT01_04935 [lpxA] activates KDO2-lipid A.

## Genes
* ACT01_00610: cell wall hydrolase [K01448; EC 3.5.1.28]
* ACT01_10725: N-acetylmuramoyl-L-alanine amidase [K01448; EC 3.5.1.28]
* ACT01_08165: hypothetical protein [K01448; EC 3.5.1.28]
* ACT01_11265: N-acetylmuramoyl-L-alanine amidase [K01448; EC 3.5.1.28]
* ACT01_05390: peptidase S1 [K04771; EC 3.4.21.107]
* ACT01_04935: UDP-N-acetylglucosamine O-acyltransferase [K00677; EC 2.3.1.129]

Name of this pathway: Cationic antimicrobial peptide (CAMP) resistance - Megasphaera hexanoica
KEGG pathway mhw01503
Class: Human Diseases > Drug resistance: antimicrobial

Cationic antimicrobial peptides (CAMPs) play an important role in host defense against microbial infection and are key components of the innate immune response. These are found among all classes of life ranging from prokaryotes to humans. In addition to the natural peptides, thousands of synthetic variants have been produced. CAMPs weaken the integrity of the bacterial inner and outer membranes and subsequently kill bacterial cells. On the other hand, bacteria have developed a number of mechanisms against CAMPs. These resistance mechanisms include decreased affinity to CAMPs by substitution of anionic cell surface constituents with cationic molecules; biosynthesis and crosslinking of cell envelope components; external trapping mechanisms that bind or neutralize the CAMPs by direct secretion of proteins, or the release of CAMPs binding molecules from the host cell surface; membrane efflux pumps; and production of peptidases.
